rosmarinic acid biosynthesis I

Organism: Triticum urartu
Source: WheataCyc enzyme list, placed on PMN pathways by enzyme name (computationally predicted pathway/genome database)

Reactions in order:
1. L-phenylalanine => trans-cinnamate + ammonium (EC 4.3.1.25, 4.3.1.24; PHENYLALANINE-AMMONIA-LYASE-RXN)
   enzyme: phenylalanine ammonia-lyase, encoded by TuG1812G0200000010.01, TuG1812G0200000011.01, TuG1812G0300000224.01, TuG1812G0300000312.01, TuG1812G0600002659.01, TuG1812G0600002660.01, TuG1812G0100000551.01, TuG1812G0100000552.01, TuG1812G0100000553.01, TuG1812G0200004302.01, TuG1812G0200004303.01, TuG1812G0200004304.01, TuG1812G0200004305.01
2. H+ + trans-cinnamate + dioxygen + NADPH => H2O + NADP+ + 4-coumarate (EC 1.14.13.11; TRANS-CINNAMATE-4-MONOOXYGENASE-RXN)
   enzyme: cinnamate 4-hydroxylase, encoded by TuG1812G0700004357.01, TuG1812G0300001552.01, TuG1812G0300003827.01, TuG1812G0500005420.01
3. 4-coumarate + coenzyme A + ATP => (E)-4-coumaroyl-CoA + AMP + diphosphate (EC 6.2.1.12; 4-COUMARATE--COA-LIGASE-RXN)
   enzyme: 4-coumarate--CoA ligase, encoded by TuG1812G0200006046.01, TuG1812G0700005330.01, TuG1812S0001276400.01, TuG1812G0400003103.01, TuG1812S0003261500.01, TuG1812G0500003968.01, TuG1812G0600002942.01, TuG1812G0200001525.01, TuG1812G0500005101.01
4. (R+)-3-(4-hydroxyphenyl)lactate + (E)-4-coumaroyl-CoA => 4-coumaroyl-4'-hydroxyphenyllactate + coenzyme A (EC 2.3.1.-; RXN-7626)
   no enzyme is linked to this step in the database
5. 4-coumaroyl-4'-hydroxyphenyllactate + a reduced [NADPH-hemoprotein reductase] + dioxygen => 4-coumaroyl-3',4'-dihydroxyphenyllactate + an oxidized [NADPH-hemoprotein reductase] + H2O (EC 1.14.14.-; RXN-7630)
   no enzyme is linked to this step in the database
6. 4-coumaroyl-3',4'-dihydroxyphenyllactate + a reduced [NADPH-hemoprotein reductase] + dioxygen => rosmarinate + an oxidized [NADPH-hemoprotein reductase] + H2O (EC 1.14.14.-; RXN-7631)
   no enzyme is linked to this step in the database
7. 4-coumaroyl-4'-hydroxyphenyllactate + a reduced [NADPH-hemoprotein reductase] + dioxygen => caffeoyl-4'-hydroxyphenyllactate + an oxidized [NADPH-hemoprotein reductase] + H2O (EC 1.14.14.-; RXN-7628)
   no enzyme is linked to this step in the database
   follows step 4
8. caffeoyl-4'-hydroxyphenyllactate + a reduced [NADPH-hemoprotein reductase] + dioxygen => rosmarinate + an oxidized [NADPH-hemoprotein reductase] + H2O (EC 1.14.14.-; RXN-7629)
   no enzyme is linked to this step in the database
9. L-tyrosine + 2-oxoglutarate <=> 3-(4-hydroxyphenyl)pyruvate + L-glutamate (EC 2.6.1.1, 2.6.1.57, 2.6.1.5, 2.6.1.27; TYROSINE-AMINOTRANSFERASE-RXN)
   enzyme: tyrosine aminotransferase, encoded by TuG1812G0300001377.01, TuG1812G0600001790.01
10. 3-(4-hydroxyphenyl)pyruvate + NAD(P)H + H+ => (R+)-3-(4-hydroxyphenyl)lactate + NAD(P)+ (EC 1.1.1.237; 1.1.1.222-RXN)
   enzyme: (R+)-3-(4-hydroxyphenyl)lactate:NADP+ oxidoreductase, encoded by TuG1812G0500002873.01, TuG1812G0300000694.01, TuG1812G0700005821.01, TuG1812G0500005106.01

Genes (32): TuG1812G0200000010.01, TuG1812G0200000011.01, TuG1812G0300000224.01, TuG1812G0300000312.01, TuG1812G0600002659.01, TuG1812G0600002660.01, TuG1812G0100000551.01, TuG1812G0100000552.01, TuG1812G0100000553.01, TuG1812G0200004302.01, TuG1812G0200004303.01, TuG1812G0200004304.01, TuG1812G0200004305.01, TuG1812G0700004357.01, TuG1812G0300001552.01, TuG1812G0300003827.01, TuG1812G0500005420.01, TuG1812G0200006046.01, TuG1812G0700005330.01, TuG1812S0001276400.01, TuG1812G0400003103.01, TuG1812S0003261500.01, TuG1812G0500003968.01, TuG1812G0600002942.01, TuG1812G0200001525.01, TuG1812G0500005101.01, TuG1812G0300001377.01, TuG1812G0600001790.01, TuG1812G0500002873.01, TuG1812G0300000694.01, TuG1812G0700005821.01, TuG1812G0500005106.01

Identifier: PWY-5048
Pathway class: Rosmarinate Biosynthesis
Part of: superpathway of rosmarinic acid biosynthesis
Linked pathways: L-tyrosine -> rosmarinic acid biosynthesis II -> L-tyrosine biosynthesis II
Expected taxonomic range: Tracheophyta
Expected taxonomic range: Tracheophyta
References: PMID 12482446, 12721853, 16133208, 11943155, 5484678, 15284489

Summary (from the reference record of this pathway):
General background: Rosmarinic acid (RA) is an ester of caffeic acid and 3,4-dihydrophenyllactic acid and is widely spread in species of the Lamiaceae and Boraginaceae [PMID 12482446] but also occurs in lower plants such as ferns and hornworts [PMID 12721853]. Beside rosmarinic acid its 3'-O-β-glucoside (rosmarinic acid 3'-O-β-glucoside) has been identified in the hornwort Anthoceros agrestis [PMID 16133208] accumulating up to 1% of the cell dry weight. Other rosmarinic acid derivatives of biological importance are lithospermic acid, a conjugate of rosmarinic acid and caffeic acid, and lithospermic acid B a dimer of rosmarinic acid [PMID 12482446]. The biosynthesis of rosmarinic acid has been extensively studied for two reasons. Rosmarinic acid has been shown to be a useful compound with regard to medicine virtue and as food additive. In addition, RA is considered as a preformed, constitutively accumulated compound involved in the defense against microbes. The other reason was the challenge to unravel the interesting biosynthesis consisting of two parallel biosynthetic pathways that have to be regulated in a coordinated manner [PMID 11943155]. About the pathway: The first report about the biosynthetic route of rosmarinic acid was published in 1970 [PMID 5484678] demonstrating the involvement of two aromatic amino acids, L-tyrosine and L-phenylalanine in the biogenesis of rosmarinate. Since then the entire pathway has been elucidated, mostly in Coleus blumei (syn. Solenostemon scutellarioides - Lamiaceae family) including most of the involved enzymatic steps. Coumaroyl-CoA is one of the essential components being used for the assembly of rosmarinic acid. It is derived from L-phenylalanine in three well characterized enzymatic steps in plants catalyzed by L-phenylalanine-ammonia-lyase (PAL), cinnamic acid 4-hydroxylase (C4H) and 4-coumaric acid-CoA ligase (4CL) (compare phenylpropanoid biosynthesis, initial reactions). Some of those enzymes have been purified from lower plants like hornworts as well [PMID 12721853] indicating that the general biosynthetic route of rosmarinic acid seems to be identical in higher and lower plants. The other metabolic branch contributing to the biosynthesis of RA originates from L-tyrosine resulting in the formation of 4-hydroxyphenyllactate (4HPL). The two moieties of the parallel pathways are connected by rosmarinic acid synthase (RAS) catalyzing a transesterification reaction. The RAS accepted caffeoyl-CoA and 3,4-dihydroxyphenyllactic acid (DHPL) resulting in the formation of rosmarinic acid. It should be noted that only the R(+)-stereoisomer of 3,4-dihydroxyphenyllactic acid is accepted by the RAS. On the other side 4-coumaroyl-CoA and either DHPL or its monohydroxylated isomer, 4-hydroxyphenyllactic acid (pHPL) was converted to their corresponding coumaroyl-hydroxyphenyllactates. The enzymatic capability of RAS and the precedent enzyme hydroxypuruvate reductase [PMID 15284489] to accept different substrates (mono- or dihydroxylated forms of phenyllactates/phenylacetates) prompted the proposition for a potential second biosynthetic route for RA (rosmarinic acid biosynthesis II). The last steps in this pathway are catalyzed by two cytochrome P450 dependent monooxygenases introducing hydroxyl groups to the 3- and 3'-position of 4-coumaroyl-4'-hydroxyphenyllactate [PMID 11943155]. Whereas the 3-hydroxylation of this hydroxycinnamic acid ester has been established the 3'-hydroxylation has yet to be fully characterized.
